A KEGG organism pathway
Organism: Candidatus Nanohalococcus occultus (Prokaryotes > Archaea > Nanohalarchaeota > Nanohalococcus)
Projected from a reference pathway through KEGG orthologs, so not all of it need apply to this organism.
Only part of this genome's gene assignments is listed here.

Reactions:
  D-Fructose 6-phosphate <=> alpha-D-Glucose 6-phosphate. alpha-D-Glucose 6-phosphate <=> D-Fructose 6-phosphate (R13199, EC 5.3.1.9). Catalysed by glucose-6-phosphate isomerase: pgi (SVXNc_0132).
  alpha-D-Glucose 6-phosphate <=> beta-D-Glucose 6-phosphate (R02739, EC 5.3.1.9). Catalysed by glucose-6-phosphate isomerase: pgi.
  D-Fructose 1,6-bisphosphate <=> D-Glyceraldehyde 3-phosphate. D-Fructose 1,6-bisphosphate <=> Glycerone phosphate + D-Glyceraldehyde 3-phosphate (R01068, EC 4.1.2.13). Catalysed by fructose-bisphosphate aldolase, class I: SVXNc_0147.
  D-Fructose 1,6-bisphosphate => D-Fructose 6-phosphate. D-Fructose 1,6-bisphosphate + H2O <=> D-Fructose 6-phosphate + Orthophosphate (R00762, EC 3.1.3.11). Catalysed by fructose-1,6-bisphosphatase I: fbp (SVXNc_0148).
  D-Fructose 6-phosphate => D-Fructose 1,6-bisphosphate. ADP + D-Fructose 6-phosphate <=> AMP + D-Fructose 1,6-bisphosphate (R05805, EC 2.7.1.146). Catalysed by ADP-dependent phosphofructokinase/glucokinase: pfk2 (SVXNc_0128).
  alpha-D-Glucose 6-phosphate <=> beta-D-Fructose 6-phosphate (R02740, EC 5.3.1.9). Catalysed by glucose-6-phosphate isomerase: pgi.
  alpha-D-Ribose 1-phosphate <=> D-Ribose 5-phosphate (R01057, EC 5.4.2.2). Catalysed by phosphomannomutase / phosphoglucomutase: manB (SVXNc_0127), manB2 (SVXNc_0558).

The pathway described above: Pentose phosphate pathway - Candidatus Nanohalococcus occultus
KEGG pathway nocc00030
Class: Metabolism > Carbohydrate metabolism

The pentose phosphate pathway is a process of glucose turnover that produces NADPH as reducing equivalents and pentoses as essential parts of nucleotides. There are two different phases in the pathway. One is irreversible oxidative phase in which glucose-6P is converted to ribulose-5P by oxidative decarboxylation, and NADPH is generated. The other is reversible non-oxidative phase in which phosphorylated sugars are interconverted to generate xylulose-5P, ribulose-5P, and ribose-5P. Phosphoribosyl pyrophosphate (PRPP) formed from ribose-5P is an activated compound used in the biosynthesis of histidine and purine/pyrimidine nucleotides. This pathway map also shows the Entner-Doudoroff pathway where 6-P-gluconate is dehydrated and then cleaved into pyruvate and glyceraldehyde-3P.
